Organism: Oryza brachyantha
Source: MapMan bin assignment (PLAZA 5.0)

Subunit b_ (1):
- LOC102708231 (ATP synthase subunit b', chloroplastic)

MapMan bin: Photosynthesis > photophosphorylation > ATP synthase complex > membrane CF0 subcomplex
Identifier: 1.1.9.1
Parent bin: Photosynthesis > photophosphorylation > ATP synthase complex
Child terms with annotated genes: Photosynthesis > photophosphorylation > ATP synthase complex > membrane CF0 subcomplex > subunit b_ (1)
